Organism: Erythrobacter aureus. Proteins placed by automatic annotation (unreviewed entries).

Sub-pathway: isopentenyl diphosphate from 1-deoxy-D-xylulose 5-phosphate
Step 1 of 6: 1-deoxy-D-xylulose-5-phosphate reductoisomerase (EC 1.1.1.267). Genes: dxr (DVR09_07735, A0A345YE91)
  2-C-methyl-D-erythritol 4-phosphate + NADP(+) = 1-deoxy-D-xylulose 5-phosphate + NADPH + H(+) [RHEA:13717]
Step 3 of 6: 4-(cytidine 5'-diphospho)-2-C-methyl-D-erythritol kinase (EC 2.7.1.148). Genes: ispE (DVR09_10515, A0A345YFK1)
  4-CDP-2-C-methyl-D-erythritol + ATP = 4-CDP-2-C-methyl-D-erythritol 2-phosphate + ADP + H(+) [RHEA:18437]
Step 4 of 6: 2-C-methyl-D-erythritol 2,4-cyclodiphosphate synthase (EC 4.6.1.12); 2-C-methyl-D-erythritol 4-phosphate cytidylyltransferase (EC 2.7.7.60). Genes: ispDF (DVR09_09960, A0A345YI25)
  4-CDP-2-C-methyl-D-erythritol 2-phosphate = 2-C-methyl-D-erythritol 2,4-cyclic diphosphate + CMP [RHEA:23864]
  2-C-methyl-D-erythritol 4-phosphate + CTP + H(+) = 4-CDP-2-C-methyl-D-erythritol + diphosphate [RHEA:13429]
Step 5 of 6: (E)-4-hydroxy-3-methylbut-2-enyl-diphosphate synthase (flavodoxin) (EC 1.17.7.3). Genes: ispG (DVR09_04260, A0A345YCJ6)
  (2E)-4-hydroxy-3-methylbut-2-enyl diphosphate + oxidized [flavodoxin] + H2O + 2 H(+) = 2-C-methyl-D-erythritol 2,4-cyclic diphosphate + reduced [flavodoxin] [RHEA:43604]
Step 6 of 6: 4-hydroxy-3-methylbut-2-enyl diphosphate reductase (EC 1.17.7.4). Genes: ispH (DVR09_06110, A0A345YDG7)
  isopentenyl diphosphate + 2 oxidized [2Fe-2S]-[ferredoxin] + H2O = (2E)-4-hydroxy-3-methylbut-2-enyl diphosphate + 2 reduced [2Fe-2S]-[ferredoxin] + 2 H(+) [RHEA:24488]
  dimethylallyl diphosphate + 2 oxidized [2Fe-2S]-[ferredoxin] + H2O = (2E)-4-hydroxy-3-methylbut-2-enyl diphosphate + 2 reduced [2Fe-2S]-[ferredoxin] + 2 H(+) [RHEA:24825]

Pathway: isopentenyl diphosphate biosynthesis via DXP pathway (isoprenoid biosynthesis) in Erythrobacter aureus.
